Organism: Miscanthus sinensis
Source: MapMan bin assignment (PLAZA 5.0)

Genes assigned to this bin (8):
Misin01G123400, Misin02G111600, Misin03G173500, Misin04G184300, Misin07G061900, Misin08G061600, Misin08G061700, Misin08G061800

MapMan bin: Clade-specific metabolism > Brassicaceae > glucosinolate biosynthesis > gamma-glutamyl peptidase
Identifier: 30.1.1.7
Parent bin: Clade-specific metabolism > Brassicaceae > glucosinolate biosynthesis
